Nitrotoluene degradation - Cupriavidus basilensis
KEGG pathway cbw00633
Organism: Cupriavidus basilensis (Prokaryotes > Bacteria > Betaproteobacteria > Cupriavidus)
Projected from a reference pathway through KEGG orthologs, so not all of it need apply to this organism.
Class: Metabolism > Xenobiotics biodegradation and metabolism

## Reactions
  Trinitrotoluene => 4-Hydroxylamino-2,6-dinitrotoluene. Trinitrotoluene + 2 NADPH + 2 H+ <=> 4-Hydroxylamino-2,6-dinitrotoluene + 2 NADP+ + H2O (R08014, EC 1.-.-.-). Catalysed by N-ethylmaleimide reductase: RR42_m1318, RR42_m2062, RR42_m2129, RR42_s0987, RR42_s2773.
  Trinitrotoluene => 4-Hydroxylamino-2,6-dinitrotoluene. Trinitrotoluene + 2 NADH + 2 H+ <=> 4-Hydroxylamino-2,6-dinitrotoluene + 2 NAD+ + H2O (R08017, EC 1.-.-.-). Catalysed by N-ethylmaleimide reductase: RR42_m1318, RR42_m2062, RR42_m2129, RR42_s0987, RR42_s2773.
  Trinitrotoluene => 2-Hydroxylamino-4,6-dinitrotoluene. Trinitrotoluene + 2 NADH + 2 H+ <=> 2-Hydroxylamino-4,6-dinitrotoluene + 2 NAD+ + H2O (R08042, EC 1.-.-.-). Catalysed by N-ethylmaleimide reductase: RR42_m1318, RR42_m2062, RR42_m2129, RR42_s0987, RR42_s2773.
  2,4-Dinitrotoluene => 4-Methyl-5-nitrocatechol. 2,4-Dinitrotoluene + NADH + Oxygen + H+ <=> 4-Methyl-5-nitrocatechol + NAD+ + Nitrite (R09233, EC 1.14.12.24). Catalysed by naphthalene 1,2-dioxygenase ferredoxin component: RR42_s2753; naphthalene 1,2-dioxygenase ferredoxin reductase component: RR42_s2750.
